Gluconeogenesis in Nocardia mexicana

Class: Carbohydrate biosynthesis. Proteins placed by automatic annotation (unreviewed entries).

Member: phosphoenolpyruvate carboxykinase (GTP) (EC 4.1.1.32). Genes: pckG (DFR68_110189, A0A370GY41), pckG (DFR68_10158, A0A370HDU9)
  oxaloacetate + GTP = phosphoenolpyruvate + GDP + CO2 [RHEA:10388]
Member: fructose-bisphosphatase (EC 3.1.3.11). Genes: DFR68_103316 (A0A370H8C7)
  beta-D-fructose 1,6-bisphosphate + H2O = beta-D-fructose 6-phosphate + phosphate [RHEA:11064]
Member: pyruvate, water dikinase (EC 2.7.9.2). Genes: DFR68_10120 (A0A370HD87)
  pyruvate + ATP + H2O = phosphoenolpyruvate + AMP + phosphate + 2 H(+) [RHEA:11364]
Member: glucose-6-phosphate isomerase (EC 5.3.1.9). Genes: pgi (DFR68_104272, A0A370HB30)
  alpha-D-glucose 6-phosphate = beta-D-fructose 6-phosphate [RHEA:11816]
Member: triose-phosphate isomerase (EC 5.3.1.1). Genes: tpiA (DFR68_105241, A0A370H4A7)
  D-glyceraldehyde 3-phosphate = dihydroxyacetone phosphate [RHEA:18585]
Member: pyruvate carboxylase (EC 6.4.1.1). Genes: DFR68_107210 (A0A370GZJ3)
  hydrogencarbonate + pyruvate + ATP = oxaloacetate + ADP + phosphate + H(+) [RHEA:20844]
